Selenocysteinyl-tRNA(Sec) biosynthesis in Pongo abelii

Class: Aminoacyl-tRNA biosynthesis. Proteins placed by automatic annotation (unreviewed entries).

Sub-pathway: L-seryl-tRNA(Sec) from L-serine and tRNA(Sec)
Step 1 of 1: serine--tRNA ligase (EC 6.1.1.11). Genes: SARS2 (H2NYQ7), DKFZp469H0939 (Q5RDF8), SARS1 (A0A0A0MXL8)
  tRNA(Ser) + L-serine + ATP = L-seryl-tRNA(Ser) + AMP + diphosphate + H(+) [RHEA:12292]
  tRNA(Sec) + L-serine + ATP = L-seryl-tRNA(Sec) + AMP + diphosphate + H(+) [RHEA:42580]
Step 1 of 1: serine--tRNA ligase (EC 6.1.1.11). Genes: SARS2 (A0A8I5TA71)
  tRNA(Sec) + L-serine + ATP = L-seryl-tRNA(Sec) + AMP + diphosphate + H(+) [RHEA:42580]
  tRNA(Ser) + L-serine + ATP = L-seryl-tRNA(Ser) + AMP + diphosphate + H(+) [RHEA:12292]

Sub-pathway: selenocysteinyl-tRNA(Sec) from L-seryl-tRNA(Sec) (archaeal/eukaryal route)
Step 2 of 2: O-phospho-L-seryl-tRNA(Sec):L-selenocysteinyl-tRNA synthase (EC 2.9.1.2). Genes: SEPSECS (H2PD16)
  O-phospho-L-seryl-tRNA(Sec) + selenophosphate + H2O = L-selenocysteinyl-tRNA(Sec) + 2 phosphate [RHEA:25041]
